Organism: Homo sapiens
Modification: phosphorylation
Evidence: text mining, prediction, high-throughput screens or automatic expansion of pathway diagrams; not curated as such by hand; the effect may be indirect

Proteins and sites reported downstream:
1. LAT: Tyr220 [REACH; PMID 31519182]
2. NOS3: Ser1177 [REACH; PMID 31699515]

Upstream protein: VWF
Protein name: von Willebrand factor